Nitrate assimilation

Organism: Arachis duranensis
Source: Plant Reactome R-ADU-1119291; GO: nitrate assimilation (GO:0042128)

Inferred computationally, by protein orthology, from the curated rice pathway; names of forms and residue numbers follow that pathway's proteins.

Part of: Inorganic nutrients metabolism

Steps (the source gives no order):

Step 1: Formation of L-Gln from L-Glu in cytosol
NH3 + ATP + L-Glu => ADP + L-Gln + Pi
Location: cytosol
Catalysed by: Aradu.51WYZ, glutamine synthetase activity (EC 6.3.1.2)
Where:
  L-Glu = L-glutamate(1-)
  L-Gln = L-glutamine zwitterion
Leads on, in another pathway, to: L-glutamine+2-oxaloglutarate+ 2 reduced ferredoxins->2 L-glutamate+2 oxidized ferredoxins (in Glutamate biosynthesis V); glutamate synthesis (NADH dependent) plastidic (in Glutamate biosynthesis IV)

Step 2: nitrate reductase (NADH)
H+ + NADH + NO3- => H2O + NAD+ + Nitrite
Location: cytosol
Catalysed by: Aradu.W2C81, nitrate reductase (NADH) activity (EC 1.7.1.1)
Where:
  NO3- = nitrate

Genes (2): Aradu.51WYZ, Aradu.W2C81